Lipoprotein biosynthesis (signal peptide cleavage) in Moraxella bovoculi 237

Class: Protein modification. Proteins placed by automatic annotation (unreviewed entries).

Other members. Genes: lspA (MBO_05787, A0A066ULC8)
